AMP biosynthesis via salvage pathway in Usitatibacter palustris

Class: Purine metabolism. Proteins placed by automatic annotation (unreviewed entries).

Sub-pathway: AMP from ADP
Step 1 of 1: adenylate kinase (EC 2.7.4.3). Genes: adk (DSM104440_02804, A0A6M4H8N6)
  AMP + ATP = 2 ADP [RHEA:12973]
